Trans-cinnamate biosynthesis in Lupinus albus

Class: Phenylpropanoid metabolism. Proteins placed by automatic annotation (unreviewed entries).

Sub-pathway: trans-cinnamate from L-phenylalanine
Step 1 of 1: phenylalanine ammonia-lyase (EC 4.3.1.24); phenylalanine/tyrosine ammonia-lyase (EC 4.3.1.25). Genes: Lalb_Chr21g0306151 (A0A6A4N475), Lalb_Chr25g0289081 (A0A6A4N9I1), Lalb_Chr17g0349331 (A0A6A4P7F9), Lalb_Chr06g0171591 (A0A6A4QDE9), Lalb_Chr02g0156081 (A0A6A4R1V8), Lalb_Chr01g0004411 (A0A6A4R5G0), Lalb_Chr02g0142261 (A0A6A5N5I4), Lalb_Chr01g0018751 (A0A6A5PLD3)
  L-phenylalanine = (E)-cinnamate + NH4(+) [RHEA:21384]
